Organism: Allium sativum
Source: MapMan bin assignment (PLAZA 5.0)

Genes assigned to this bin (2):
- Asa5G04473
- Asa5G04929

MapMan bin: Nucleotide metabolism > deoxynucleotides > salvage pathway > multisubstrate deoxyribonucleoside kinase (TK2)
Identifier: 6.3.2.2
Parent bin: Nucleotide metabolism > deoxynucleotides > salvage pathway
